Pathway: Terpenoid backbone biosynthesis - Streptomyces viridifaciens
KEGG pathway svr00900
Organism: Streptomyces viridifaciens (Prokaryotes > Bacteria > Actinomycetota > Streptomyces)
Genes are placed on KEGG's reference pathway by orthology. The organism may not use every step.
Class: Metabolism > Metabolism of terpenoids and polyketides

C5 isoprenoid biosynthesis, non-mevalonate pathway (module M00096, complete in this genome):
(1) D-Glyceraldehyde 3-phosphate + Pyruvate <=> 1-Deoxy-D-xylulose 5-phosphate. Pyruvate + D-Glyceraldehyde 3-phosphate <=> 1-Deoxy-D-xylulose 5-phosphate + CO2 (R05636, EC 2.2.1.7). Catalysed by 1-deoxy-D-xylulose-5-phosphate synthase: dxs (CP971_05120), dxs (CP971_09655).
(2) 1-Deoxy-D-xylulose 5-phosphate => 2-C-Methyl-D-erythritol 4-phosphate. 2-C-Methyl-D-erythritol 4-phosphate + NADP+ <=> 1-Deoxy-D-xylulose 5-phosphate + NADPH + H+ (R05688, EC 1.1.1.267). Catalysed by 1-deoxy-D-xylulose-5-phosphate reductoisomerase: CP971_22090.
(3) 2-C-Methyl-D-erythritol 4-phosphate => 4-(Cytidine 5'-diphospho)-2-C-methyl-D-erythritol. 2-C-Methyl-D-erythritol 4-phosphate + CTP <=> 4-(Cytidine 5'-diphospho)-2-C-methyl-D-erythritol + Diphosphate (R05633, EC 2.7.7.60). Catalysed by 2-C-methyl-D-erythritol 4-phosphate cytidylyltransferase: CP971_18460.
(4) 4-(Cytidine 5'-diphospho)-2-C-methyl-D-erythritol => 2-Phospho-4-(cytidine 5'-diphospho)-2-C-methyl-D-erythritol. 4-(Cytidine 5'-diphospho)-2-C-methyl-D-erythritol + ATP <=> 2-Phospho-4-(cytidine 5'-diphospho)-2-C-methyl-D-erythritol + ADP (R05634, EC 2.7.1.148). Catalysed by 4-diphosphocytidyl-2-C-methyl-D-erythritol kinase: CP971_13600.
(5) 2-Phospho-4-(cytidine 5'-diphospho)-2-C-methyl-D-erythritol => 2-C-Methyl-D-erythritol 2,4-cyclodiphosphate. 2-Phospho-4-(cytidine 5'-diphospho)-2-C-methyl-D-erythritol <=> 2-C-Methyl-D-erythritol 2,4-cyclodiphosphate + CMP (R05637, EC 4.6.1.12). Catalysed by 2-C-methyl-D-erythritol 2,4-cyclodiphosphate synthase: CP971_18465.
(6) 2-C-Methyl-D-erythritol 2,4-cyclodiphosphate => 1-Hydroxy-2-methyl-2-butenyl 4-diphosphate. 2-C-Methyl-D-erythritol 2,4-cyclodiphosphate + 2 Reduced ferredoxin <=> 1-Hydroxy-2-methyl-2-butenyl 4-diphosphate + H2O + 2 Oxidized ferredoxin (R08689, EC 1.17.7.1). Catalysed by (E)-4-hydroxy-3-methylbut-2-enyl-diphosphate synthase: CP971_22100. Alternatively: 1-Hydroxy-2-methyl-2-butenyl 4-diphosphate + H2O + Oxidized flavodoxin <=> 2-C-Methyl-D-erythritol 2,4-cyclodiphosphate + Reduced flavodoxin (R10859, EC 1.17.7.3). Catalysed by (E)-4-hydroxy-3-methylbut-2-enyl-diphosphate synthase: CP971_22100.
(7) 1-Hydroxy-2-methyl-2-butenyl 4-diphosphate => Isopentenyl diphosphate. 1-Hydroxy-2-methyl-2-butenyl 4-diphosphate + 2 Reduced ferredoxin + 2 H+ <=> Isopentenyl diphosphate + 2 Oxidized ferredoxin + H2O (R05884, EC 1.17.7.4). Catalysed by 4-hydroxy-3-methylbut-2-en-1-yl diphosphate reductase: CP971_13030.
(8) Isopentenyl diphosphate <=> Dimethylallyl diphosphate (R01123, EC 5.3.3.2). Catalysed by isopentenyl-diphosphate Delta-isomerase: CP971_05195.

C10-C20 isoprenoid biosynthesis, bacteria (module M00364, complete in this genome):
(1) Dimethylallyl diphosphate + Isopentenyl diphosphate => Geranyl diphosphate. Dimethylallyl diphosphate + Isopentenyl diphosphate <=> Diphosphate + Geranyl diphosphate (R01658, EC 2.5.1.1). Catalysed by geranylgeranyl diphosphate synthase, type I: CP971_05140, CP971_18590, CP971_24555.
(2) Geranyl diphosphate + Isopentenyl diphosphate => trans,trans-Farnesyl diphosphate. Geranyl diphosphate + Isopentenyl diphosphate <=> Diphosphate + trans,trans-Farnesyl diphosphate (R02003, EC 2.5.1.10). Catalysed by geranylgeranyl diphosphate synthase, type I: CP971_05140, CP971_18590, CP971_24555.
(3) trans,trans-Farnesyl diphosphate + Isopentenyl diphosphate => Geranylgeranyl diphosphate. trans,trans-Farnesyl diphosphate + Isopentenyl diphosphate <=> Diphosphate + Geranylgeranyl diphosphate (R02061, EC 2.5.1.29). Catalysed by geranylgeranyl diphosphate synthase, type I: CP971_05140, CP971_18590, CP971_24555.

Further reactions:
- Acetyl-CoA <=> Acetoacetyl-CoA. 2 Acetyl-CoA <=> CoA + Acetoacetyl-CoA (R00238, EC 2.3.1.9). Catalysed by acetyl-CoA C-acetyltransferase: CP971_11795, CP971_13340, CP971_25985.
- trans-Anhydromevalonate 5-phosphate => Isopentenyl phosphate. trans-Anhydromevalonate 5-phosphate <=> Isopentenyl phosphate + CO2 (R12895, EC 4.1.1.126). Catalysed by flavin prenyltransferase: CP971_19210.
- Geranyl diphosphate + Isopentenyl diphosphate => 2-cis,6-trans-Farnesyl diphosphate. Geranyl diphosphate + Isopentenyl diphosphate <=> 2-cis,6-trans-Farnesyl diphosphate + Diphosphate (R08528, EC 2.5.1.68). Catalysed by short-chain Z-isoprenyl diphosphate synthase: CP971_13175.
- 1-Hydroxy-2-methyl-2-butenyl 4-diphosphate => Dimethylallyl diphosphate. Dimethylallyl diphosphate + 2 Oxidized ferredoxin + H2O <=> 1-Hydroxy-2-methyl-2-butenyl 4-diphosphate + 2 Reduced ferredoxin + 2 H+ (R08210, EC 1.17.7.4). Catalysed by 4-hydroxy-3-methylbut-2-en-1-yl diphosphate reductase: CP971_13030.
- trans,trans-Farnesyl diphosphate => di-trans,poly-cis-Undecaprenyl diphosphate. trans,trans-Farnesyl diphosphate + 8 Isopentenyl diphosphate <=> di-trans,poly-cis-Undecaprenyl diphosphate + 8 Diphosphate (R06447, EC 2.5.1.31). Catalysed by undecaprenyl diphosphate synthase: CP971_22925.

Modules complete in this genome:
- C10-C20 isoprenoid biosynthesis, bacteria (M00364)
- C10-C20 isoprenoid biosynthesis, archaea (M00365)
- C5 isoprenoid biosynthesis, non-mevalonate pathway (M00096)
